Organism: Balneicella halophila. Proteins placed by automatic annotation (unreviewed entries).

Member: lipid IVA 3-deoxy-D-manno-octulosonic acid transferase (EC 2.4.99.12). Genes: C7377_0632 (A0A7L4URB7)
  lipid IVA (E. coli) + CMP-3-deoxy-beta-D-manno-octulosonate = alpha-Kdo-(2->6)-lipid IVA (E. coli) + CMP + H(+) [RHEA:28066]

Pathway: LPS core biosynthesis (bacterial outer membrane biogenesis) in Balneicella halophila.
